Organism: Streptomyces afghaniensis 772. Proteins placed by automatic annotation (unreviewed entries).

Member: aldose 1-epimerase (EC 5.1.3.3). Genes: STAFG_3926 (S4NKV0), STAFG_1025 (S4NU37)
  alpha-D-glucose = beta-D-glucose [RHEA:10264]

Pathway: hexose metabolism (carbohydrate metabolism) in Streptomyces afghaniensis 772.
